MapMan bin: RNA biosynthesis > RNA polymerase II-dependent transcription > transcription co-activation > MEDIATOR complex > regulatory kinase module
Species: Physcomitrium patens
Database: MapMan bin assignment (MapMan store resource 542)
Identifier: 15.3.4.4.4
Parent bin: RNA biosynthesis > RNA polymerase II-dependent transcription > transcription co-activation > MEDIATOR complex
Child terms with annotated genes: RNA biosynthesis > RNA polymerase II-dependent transcription > transcription co-activation > MEDIATOR complex > regulatory kinase module > component MED12 (3); RNA biosynthesis > RNA polymerase II-dependent transcription > transcription co-activation > MEDIATOR complex > regulatory kinase module > component MED13 (2); RNA biosynthesis > RNA polymerase II-dependent transcription > transcription co-activation > MEDIATOR complex > regulatory kinase module > component CDK8 (2); RNA biosynthesis > RNA polymerase II-dependent transcription > transcription co-activation > MEDIATOR complex > regulatory kinase module > component CycC (2)

RNA biosynthesis > RNA polymerase II-dependent transcription > transcription co-activation > MEDIATOR complex > regulatory kinase module > component MED12 (3):
- pp3c11_14610v3.1
- pp3c24_11620v3.1
- pp3c8_17600v3.1

RNA biosynthesis > RNA polymerase II-dependent transcription > transcription co-activation > MEDIATOR complex > regulatory kinase module > component MED13 (2):
- pp3c11_22280v3.1
- pp3c7_4610v3.1

RNA biosynthesis > RNA polymerase II-dependent transcription > transcription co-activation > MEDIATOR complex > regulatory kinase module > component CDK8 (2):
pp3c19_12350v3.1 pp3c22_16110v3.1

RNA biosynthesis > RNA polymerase II-dependent transcription > transcription co-activation > MEDIATOR complex > regulatory kinase module > component CycC (2):
- pp3c23_12870v3.1
- pp3c24_1910v3.1
